A0A3L6FCQ2
Organism: Zea mays

Ligands in cell-cell communication lists:
1. A0A3L6FFX6: listed by PlantPhoneDB; from orthologs
2. C0P789: listed by PlantPhoneDB; from orthologs
3. lac4: listed by PlantPhoneDB; from orthologs